XMP biosynthesis via de novo pathway in Calidithermus roseus

Class: Purine metabolism. Proteins placed by automatic annotation (unreviewed entries).

Sub-pathway: XMP from IMP
Step 1 of 1: IMP dehydrogenase (EC 1.1.1.205). Genes: guaB_1 (Mrose_01538, A0A399EQN5)
  IMP + NAD(+) + H2O = XMP + NADH + H(+) [RHEA:11708]
